Protoporphyrin-IX biosynthesis in Halorhodospira halochloris

Class: Porphyrin-containing compound metabolism. Proteins placed by automatic annotation (unreviewed entries).

Sub-pathway: 5-aminolevulinate from L-glutamyl-tRNA(Glu)
Step 1 of 2: glutamyl-tRNA reductase (EC 1.2.1.70). Genes: hemA (HH1059_24080, A0A0X8X6G9)
  (S)-4-amino-5-oxopentanoate + tRNA(Glu) + NADP(+) = L-glutamyl-tRNA(Glu) + NADPH + H(+) [RHEA:12344]
Step 2 of 2: glutamate-1-semialdehyde 2,1-aminomutase (EC 5.4.3.8). Genes: hemL (HH1059_17150, A0A0X8XBA4)
  (S)-4-amino-5-oxopentanoate = 5-aminolevulinate [RHEA:14265]

Sub-pathway: coproporphyrinogen-III from 5-aminolevulinate
Step 1 of 4: porphobilinogen synthase (EC 4.2.1.24). Genes: hemB (HH1059_24720, A0A110B4W1)
  2 5-aminolevulinate = porphobilinogen + 2 H2O + H(+) [RHEA:24064]
Step 2 of 4: hydroxymethylbilane synthase (EC 2.5.1.61). Genes: hemC (HH1059_24400, A0A0X8X6F7)
  4 porphobilinogen + H2O = hydroxymethylbilane + 4 NH4(+) [RHEA:13185]
Step 3 of 4: uroporphyrinogen-III synthase (EC 4.2.1.75). Genes: HH1059_24410 (A0A110B4Q2)
  hydroxymethylbilane = uroporphyrinogen III + H2O [RHEA:18965]
Step 4 of 4: uroporphyrinogen decarboxylase (EC 4.1.1.37). Genes: hemE (HH1059_24770, A0A0X8X7T4)
  uroporphyrinogen III + 4 H(+) = coproporphyrinogen III + 4 CO2 [RHEA:19865]

Sub-pathway: protoporphyrinogen-IX from coproporphyrinogen-III (AdoMet route)
Step 1 of 1: coproporphyrinogen dehydrogenase (EC 1.3.98.3). Genes: hemN (HH1059_12830, A0A0X8X9K7)
  coproporphyrinogen III + 2 S-adenosyl-L-methionine = protoporphyrinogen IX + 2 5'-deoxyadenosine + 2 L-methionine + 2 CO2 [RHEA:15425]

Sub-pathway: protoporphyrin-IX from protoporphyrinogen-IX
Step 1 of 1. Genes: HH1059_22480 (A0A0X8X670)
  protoporphyrinogen IX + 3 A = protoporphyrin IX + 3 AH2 [RHEA:62000]
